Carbohydrate-active enzymes of one genome, by CAZy family (locus or protein name [GenBank protein]).
Glycoside Hydrolases (GH) in 16 proteins; GlycosylTransferases (GT) in 22 proteins; Carbohydrate-Binding Modules (CBM) in 7 proteins

GH2 (1): LP475_01605 [QFV00505.1]
GH8 (1): LP475_04270 [QFV00979.1]
GH13 (2): LP475_07090 (GtfA) [QFV01472.1]; LP475_00330 [QFV00305.1]
GH32 (1): LP475_08200 [QFV01670.1]
GH36 (1): LP475_01115 [QFV00427.1]
GH42 (1): LP475_00905 [QFV00395.1]
GH53 (1): LP475_06210 [QFV01315.1]
GH65 (1): LP475_00250 [QFV00289.1]
GH68 (1): LP475_03365 [QFV00814.1]
GH73 (5): LP475_06550 [QFV01375.1]; LP475_05050 [QFV01117.1]; LP475_07430 [QFV01528.1]; LP475_06280 [QFV01328.1]; LP475_06250 [QFV01323.1]
GH73+CBM50+CBM50+CBM50+CBM50+CBM50 (1): LP475_07470 [QFV01536.1]
GT2 (7): LP475_06235 [QFV01320.1]; LP475_06255 [QFV01324.1]; LP475_05135 [QFV01129.1]; LP475_06355 [QFV01341.1]; LP475_05155 [QFV01768.1]; LP475_00570 [QFV00348.1]; LP475_01880 [QFV00555.1]
GT4 (6): LP475_06115 [QFV01298.1]; LP475_06295 (WaaB) [QFV01773.1]; LP475_00325 [QFV00304.1]; LP475_06120 [QFV01299.1]; LP475_00320 [QFV00303.1]; LP475_05145 [QFV01131.1]
GT8 (1): LP475_04485 (fragment) [QFV01018.1]
GT28 (1): LP475_03135 (MurG) [QFV00768.1]
GT51 (2): LP475_05905 [QFV01272.1]; LP475_04855 [QFV01082.1]
GT111 (1): LP475_06360 [QFV01342.1]
GT113 (1): LP475_06290 [QFV01330.1]
GT119 (2): LP475_03340 [QFV00809.1]; LP475_02555 [QFV00678.1]
GT125 (1): LP475_06345 [QFV01339.1]
CBM50 (5): LP475_08125 [QFV01657.1]; LP475_06015 [QFV01292.1]; LP475_05985 [QFV01287.1]; LP475_03845 [QFV00903.1]; LP475_02275 [QFV00628.1]
CBM50+CBM50 (1): LP475_03275 [QFV00796.1]

Together, these records describe Limosilactobacillus pontis LP475.